One subsystem of 16bestgem Heterosigma akashiwo, a genome-scale metabolic model of Heterosigma akashiwo: 5 reactions and 39 genes.

reaction | equation | compartment | EC | gene rule | PMID
1,6-Diphosphofructose aldolase | β-D-fructofuranose 1,6-bisphosphate ⇌ D-glyceraldehyde 3-phosphate + glycerone phosphate | cytosol | - | (H_akashiwo_Contig61_22_1) or (H_akashiwo_Contig501_2_1 and H_akashiwo_Contig386_5_1) or (H_akashiwo_Contig568_8_1) or (H_akashiwo_Contig26_66_1) or (H_akashiwo_Contig241_21_1 and H_akashiwo_Contig528_19_1) or (H_akashiwo_Contig501_2_1 and H_akashiwo_Contig386_5_1 and H_akashiwo_Contig910_10_1) or (H_akashiwo_Contig910_10_1) or (H_akashiwo_Contig4303_1_2) or (H_akashiwo_Contig2159_4_1) or (H_akashiwo_Contig2159_6_1) | -
D-Glyceraldehyde-3-phosphate:NAD+ oxidoreductase(phosphorylating) | D-glyceraldehyde 3-phosphate + phosphate + NAD+ ⇌ H+ + 3-phospho-D-glyceroyl phosphate + NADH | cytosol | - | (H_akashiwo_Contig1781_3_1 and H_akashiwo_Contig1502_4_1) or (H_akashiwo_Contig254_23_1) or (H_akashiwo_Contig293_7_1 and H_akashiwo_Contig293_5_1 and H_akashiwo_Contig384_6_1 and H_akashiwo_Contig384_4_1) or (H_akashiwo_Contig192_21_1) or (H_akashiwo_Contig2497_3_1) or (H_akashiwo_Contig347_9_2 and H_akashiwo_Contig572_12_1 and H_akashiwo_Contig438_5_1) | -
ATP:3-phospho-D-glycerate 1-phosphotransferase | 3-phospho-D-glycerate + ATP ⇌ 3-phospho-D-glyceroyl phosphate + ADP | cytosol | - | (H_akashiwo_Contig1483_3_1 and H_akashiwo_Contig1189_5_1) or (H_akashiwo_Contig91_17_1) or (H_akashiwo_Contig202_10_1) or (H_akashiwo_Contig3_78_1) or (H_akashiwo_Contig244_6_1) or (H_akashiwo_Contig3_76_1) | -
D-fructose 1,6-diphosphatase | β-D-fructofuranose 1,6-bisphosphate + H2O → β-D-fructofuranose 6-phosphate + phosphate | cytosol | - | (H_akashiwo_Contig1471_5_1) or (H_akashiwo_Contig175_2_1) or (H_akashiwo_Contig3622_4_1) or (H_akashiwo_Contig1940_2_2 and H_akashiwo_Contig2078_1_1) or (H_akashiwo_Contig1526_4_1) | -
beta-D-Glucose 6-phosphate ketol-isomerase | α-D-glucose 6-phosphate ⇌ β-D-fructofuranose 6-phosphate | cytosol | - | (H_akashiwo_Contig32_69_6) or (H_akashiwo_Contig500_5_1) or (H_akashiwo_Contig444_10_1) | -

Subsystem: sucrose biosynthesis I (from photosynthesis)